Organism: Drosophila melanogaster

Inferred computationally, by protein orthology, from the curated human pathway; names of forms and residue numbers follow that pathway's proteins.

Steps, following the curated links (steps without a link are placed after those that make their inputs):

Step 1. SEMA4D interacts with Plexin-B1:ErbB2
Inputs: ATP [cytosol] + Plexin-B1:ErbB2 [plasma membrane] + SEMA4D dimer [plasma membrane]
Outputs: SEMA4D:ERBB2:p-Y-PLXNB1 [plasma membrane] + ADP [cytosol]
Catalyst: Plexin-B1:ErbB2 [plasma membrane], protein tyrosine kinase activity (active unit: ERBB2 (Egfr)) (EC 2.7.10.2)
Where:
  Plexin-B1:ErbB2 = complex of PlexB(20-2135), ERBB2 (Egfr)
  SEMA4D dimer = complex of 2 Homologues of SEMA4D
  Homologues of SEMA4D = any of Sema2b(22-862), Sema1a(22-862), Sema2a(22-862), Sema1b(22-862)
  SEMA4D:ERBB2:p-Y-PLXNB1 = complex of ERBB2:p-Y-PLXNB1, SEMA4D dimer
  ERBB2:p-Y-PLXNB1 = complex of ERBB2 (Egfr), phospho-PlexB
  phospho-PlexB: with O4'-phospho-L-tyrosine
Evidence (PubMed): 18025083, 15210733
Next: step 2

Step 2. LARG and PDZ-RhoGEF binds to Plexin-B1
Inputs: RhoGEF2(1-1522) [cytosol] + SEMA4D:ERBB2:p-Y-PLXNB1:RND1 [plasma membrane]
Outputs: SEMA4D:ERBB2:p-Y-PLXNB1:RND1:ARHGEF11,ARHGEF12 [plasma membrane]
Where:
  SEMA4D:ERBB2:p-Y-PLXNB1:RND1 = complex of Ghost homologue of RND1, SEMA4D:ERBB2:p-Y-PLXNB1
  SEMA4D:ERBB2:p-Y-PLXNB1:RND1:ARHGEF11,ARHGEF12 = complex of RhoGEF2(1-1522), SEMA4D:ERBB2:p-Y-PLXNB1:RND1
Evidence (PubMed): 12196628, 15210733, 12220504, 12730235
Next: step 3

Step 3. Activation of Rho by LARG and PDZ-RhoGEF
Inputs: RhoA,B,C:GDP [plasma membrane] + GTP [cytosol]
Outputs: RHOA:GTP [plasma membrane] + GDP [cytosol]
Catalyst: SEMA4D:ERBB2:p-Y-PLXNB1:RND1:ARHGEF11,ARHGEF12 [plasma membrane], guanyl-nucleotide exchange factor activity (active unit: RhoGEF2(1-1522))
Where:
  RhoA,B,C:GDP = complex of GDP, RHOA (Rho1)
  RHOA:GTP = complex of GTP, RHOA (Rho1)
Evidence (PubMed): 15210733, 12220504, 12730235
Next: step 4

Step 4. ROCK activation by RHO
Inputs: RHOA:GTP [plasma membrane] + ROCK1,ROCK2 [cytosol]
Outputs: Activated ROCK:RhoA/B/C:GTP [plasma membrane]
Negative regulators: ROCK1,ROCK2:ROCKi [cytosol]
Where:
  ROCK1,ROCK2 = any of ROCK1 (Rok), Homologues of ROCK2
  Homologues of ROCK2 = any of Prm, ROCK2 (Rok)
  Activated ROCK:RhoA/B/C:GTP = complex of RHOA:GTP, ROCK1,ROCK2
  ROCK1,ROCK2:ROCKi = complex of ROCKi, ROCK1,ROCK2
  ROCKi = any of ripasudil, netarsudil
  ripasudil = ripasudil [Guide to Pharmacology:10423]
  netarsudil = netarsudil [Guide to Pharmacology:9322]
Evidence (PubMed): 8617235, 12778124, 8816443, 11294240, 11283606, 9920927, 15699075
Follows, from another pathway: VAV2 is a GEF for Rho/Rac family kinases; VAV3 is a GEF for Rho/Rac family kinases; GEFs activate RhoA,B,C

Step 5. ROCK1,2 bind ROCKi
Inputs: ROCKi + ROCK1,ROCK2
Outputs: ROCK1,ROCK2:ROCKi
Takes place in: cytosol
Evidence (PubMed): 25414122, 27072905, 30007591

Genes (10): Egfr, PlexB, Prm, Rho1, RhoGEF2, Rok, Sema1a, Sema1b, Sema2a, Sema2b

These steps make up the pathway: Sema4D induced cell migration and growth-cone collapse
Reactome R-DME-416572

Parent pathway: Sema4D in semaphorin signaling

Evidence (PubMed): 15818466, 18374575, 15210733, 12220504